Peptidoglycan biosynthesis in Meridianimarinicoccus aquatilis

Class: Cell wall biogenesis. Proteins placed by automatic annotation (unreviewed entries).

Member: D-alanine--D-alanine ligase (EC 6.3.2.4). Genes: ddl (E2L05_13930, A0A4R6ARW2)
  2 D-alanine + ATP = D-alanyl-D-alanine + ADP + phosphate + H(+) [RHEA:11224]
Member: UDP-N-acetylmuramate dehydrogenase (EC 1.3.1.98). Genes: murB (E2L05_13935, A0A4R6AQF6)
  UDP-N-acetyl-alpha-D-muramate + NADP(+) = UDP-N-acetyl-3-O-(1-carboxyvinyl)-alpha-D-glucosamine + NADPH + H(+) [RHEA:12248]
Member: glutamate racemase (EC 5.1.1.3). Genes: murI (E2L05_02750, A0A4V6PPH9)
  L-glutamate = D-glutamate [RHEA:12813]
Member: UDP-N-acetylmuramoyl-L-alanine--D-glutamate ligase (EC 6.3.2.9). Genes: E2L05_20470 (A0A4R6AE67)
  UDP-N-acetyl-alpha-D-muramoyl-L-alanine + D-glutamate + ATP = UDP-N-acetyl-alpha-D-muramoyl-L-alanyl-D-glutamate + ADP + phosphate + H(+) [RHEA:16429]
Member: UDP-N-acetylglucosamine 1-carboxyvinyltransferase (EC 2.5.1.7). Genes: murA (E2L05_09940, A0A4R6B0E8)
  phosphoenolpyruvate + UDP-N-acetyl-alpha-D-glucosamine = UDP-N-acetyl-3-O-(1-carboxyvinyl)-alpha-D-glucosamine + phosphate [RHEA:18681]
Member: UDP-N-acetylmuramate--L-alanine ligase (EC 6.3.2.8). Genes: murC (E2L05_13945, A0A4R6AVN0)
  UDP-N-acetyl-alpha-D-muramate + L-alanine + ATP = UDP-N-acetyl-alpha-D-muramoyl-L-alanine + ADP + phosphate + H(+) [RHEA:23372]
Member: UDP-N-acetylmuramoyl-L-alanyl-D-glutamate--2,6-diaminopimelate ligase (EC 6.3.2.13). Genes: murE (E2L05_18120, A0A4R6AM23)
  UDP-N-acetyl-alpha-D-muramoyl-L-alanyl-D-glutamate + meso-2,6-diaminopimelate + ATP = UDP-N-acetyl-alpha-D-muramoyl-L-alanyl-gamma-D-glutamyl-meso-2,6-diaminopimelate + ADP + phosphate + H(+) [RHEA:23676]
Member: peptidoglycan glycosyltransferase (EC 2.4.99.28). Genes: E2L05_11815 (A0A4R6AS83), rodA (E2L05_07565, A0A4R6AXW3), mtgA (E2L05_07470, A0A4R6AYE2), E2L05_03070 (A0A4R6B5M8)
  [GlcNAc-(1->4)-Mur2Ac(oyl-L-Ala-gamma-D-Glu-L-Lys-D-Ala-D-Ala)](n)-di-trans,octa-cis-undecaprenyl diphosphate + beta-D-GlcNAc-(1->4)-Mur2Ac(oyl-L-Ala-gamma-D-Glu-L-Lys-D-Ala-D-Ala)-di-trans,octa-cis-undecaprenyl diphosphate = [GlcNAc-(1->4)-Mur2Ac(oyl-L-Ala-gamma-D-Glu-L-Lys-D-Ala-D-Ala)](n+1)-di-trans,octa-cis-undecaprenyl diphosphate + di-trans,octa-cis-undecaprenyl diphosphate + H(+) [RHEA:23708]
Member: phospho-N-acetylmuramoyl-pentapeptide-transferase (EC 2.7.8.13). Genes: mraY (E2L05_20510, A0A4R6A9N2)
  UDP-N-acetyl-alpha-D-muramoyl-L-alanyl-gamma-D-glutamyl-meso-2,6-diaminopimeloyl-D-alanyl-D-alanine + di-trans,octa-cis-undecaprenyl phosphate = di-trans,octa-cis-undecaprenyl diphospho-N-acetyl-alpha-D-muramoyl-L-alanyl-D-glutamyl-meso-2,6-diaminopimeloyl-D-alanyl-D-alanine + UMP [RHEA:28386]
Other members. Genes: E2L05_18015 (A0A4R6AM58), E2L05_13725 (A0A4R6AQI8), E2L05_14330 (A0A4R6AQV9), E2L05_14340 (A0A4R6AUF1), E2L05_10365 (A0A4R6AZJ5), E2L05_01505 (A0A4R6B3N8), E2L05_01415 (A0A4R6B4B2), murJ (E2L05_00620, A0A4R6B5T6)
